Organism: Oryza sativa Kitaake
Source: MapMan bin assignment (PLAZA 5.0)

Genes assigned to this bin (2):
- OsKitaake05g094500
- OsKitaake07g212600

MapMan bin: RNA processing > organelle machinery > post-transcriptional gene expression regulation > plastidial mRNA processing factor (PPR10)
Identifier: 16.11.5.3
Parent bin: RNA processing > organelle machinery > post-transcriptional gene expression regulation
